Organism: Gossypium hirsutum
Source: MapMan bin assignment (PLAZA 5.0)

Genes assigned to this bin (9):
Gohir.A05G060300, Gohir.A06G102200, Gohir.A06G182600, Gohir.A07G033300, Gohir.D05G062500, Gohir.D05G118700, Gohir.D06G104150, Gohir.D06G189500, Gohir.D07G036700

MapMan bin: Protein modification > phosphorylation > protein serine/threonine phosphatase superfamily > PPM/PP2C Mn/Mg-dependent phosphatase families > clade I phosphatase
Identifier: 18.4.25.2.9
Parent bin: Protein modification > phosphorylation > protein serine/threonine phosphatase superfamily > PPM/PP2C Mn/Mg-dependent phosphatase families
